# RNA biosynthesis > transcriptional regulation > transcription factor (LIM)

Organism: Glycine max
Source: MapMan bin assignment (MapMan store resource 533)

Genes assigned to this bin (21):
- LOC100305845 (uncharacterized LOC100305845)
- LOC100527547 (uncharacterized LOC100527547)
- LOC100809121 (LIM domain-containing protein WLIM2b-like)
- LOC100788569 (LIM domain-containing protein PLIM2c)
- LOC100807765 (LIM domain-containing protein WLIM2b)
- glyma.20g085200
- LOC100305720 (uncharacterized LOC100305720)
- LOC100805084 (LIM domain-containing protein WLIM1)
- LOC100800234 (LIM domain-containing protein PLIM2b)
- glyma.10g114300
- LOC100818168 (LIM domain-containing protein WLIM2b)
- LOC100499957 (uncharacterized LOC100499957)
- LOC100779513 (LIM domain-containing protein PLIM2c)
- LOC100306027 (LIM-type zinc finger-containing protein)
- LOC100499865 (LIM domain-containing protein WLIM2b)
- LOC100792627 (LIM domain-containing protein WLIM1)
- LOC100499947 (uncharacterized LOC100499947)
- LOC100786139 (LIM domain-containing protein WLIM2b)
- LOC100500501 (LIM domain-containing protein)
- LOC100500444 (LIM domain-containing protein)
- LOC100809605 (LIM domain-containing protein WLIM2b)

Identifier: 15.5.38
Parent bin: RNA biosynthesis > transcriptional regulation
